# Solute transport > carrier-mediated transport > APC superfamily > NCS-1 family > nucleobase cation transporter (PLUTO)

Organism: Ananas comosus
Source: MapMan bin assignment (PLAZA 5.0)

Genes assigned to this bin (3):
- LOC109708174 (purine-uracil permease NCS1-like)
- LOC109716780 (purine-uracil permease NCS1-like)
- LOC109721057 (purine-uracil permease NCS1-like)

Identifier: 24.2.3.2.1
Parent bin: Solute transport > carrier-mediated transport > APC superfamily > NCS-1 family
